Organism: Amblyomma sculptum. Proteins placed by automatic annotation (unreviewed entries).

Member. Genes: A0A1E1XR38
  sphinganine + octadecanoyl-CoA = N-(octadecanoyl)-sphinganine + CoA + H(+) [RHEA:36547]

Pathway: sphingolipid metabolism (lipid metabolism) in Amblyomma sculptum.
